Oxidative Phosphorylation in Colwellia chukchiensis CGMCC1 9127
Subsystem of EMBL GEMs Colwellia chukchiensis CGMCC1 9127, a genome-scale metabolic model of Colwellia chukchiensis CGMCC1 9127. It holds 22 reactions and 34 genes.
The model file names no subsystems; reactions are grouped by the subsystem or pathway that their identifiers have in BiGG, VMH, KEGG or MetaCyc, so a group may be only a fragment of its pathway.

- 2 H+ [cytosol] + 0.5 O2 [cytosol] + Ubiquinol-8 [cytosol] => H2O [cytosol] + Ubiquinone-8 [cytosol] + 2 H+ [periplasm]. Cytochrome oxidase bd (ubiquinol-8: 2 protons) (periplasm), encoded by WP_085284933.1 and WP_085284958.1.
- D-Lactate + Ubiquinone-8 => Pyruvate + Ubiquinol-8 in the cytosol. D-lactate dehydrogenase, no gene assigned.
- 4 H+ [cytosol] + NADH [cytosol] + Ubiquinone-8 [cytosol] => NAD+ [cytosol] + Ubiquinol-8 [cytosol] + 3 H+ [extracellular space]. NADH dehydrogenase (ubiquinone-8 & 3 protons) (EC 1.6.5.3), encoded by WP_085282596.1 and WP_085282598.1 and WP_085282600.1 and WP_085282602.1 and WP_085282604.1 and WP_085282606.1 and WP_085282608.1 and WP_085282610.1 and WP_085283275.1 and WP_085283277.1 and WP_085283279.1 and WP_085283280.1 and WP_085283282.1.
- 4 H+ [cytosol] + NADH [cytosol] + Ubiquinone-8 [cytosol] => NAD+ [cytosol] + Ubiquinol-8 [cytosol] + 3 H+ [periplasm]. NADH dehydrogenase (ubiquinone-8 & 3 protons) (periplasm) (EC 1.6.5.3), encoded by WP_085282596.1 and WP_085282598.1 and WP_085282600.1 and WP_085282602.1 and WP_085282604.1 and WP_085282606.1 and WP_085282608.1 and WP_085282610.1 and WP_085283275.1 and WP_085283277.1 and WP_085283279.1 and WP_085283280.1 and WP_085283282.1.
- 4 H+ [cytosol] + Menaquinone 8 [cytosol] + NADH [cytosol] => Menaquinol 8 [cytosol] + NAD+ [cytosol] + 3 H+ [periplasm]. NADH dehydrogenase (menaquinone-8 & 3 protons) (periplasm) (EC 1.6.5.3), encoded by WP_085282596.1 and WP_085282598.1 and WP_085282600.1 and WP_085282602.1 and WP_085282604.1 and WP_085282606.1 and WP_085282608.1 and WP_085282610.1 and WP_085283275.1 and WP_085283277.1 and WP_085283279.1 and WP_085283280.1 and WP_085283282.1.
- 3 H+ [cytosol] + Menaquinone 8 [cytosol] + NADH [cytosol] => Menaquinol 8 [cytosol] + NAD+ [cytosol] + 2 H+ [extracellular space]. NADH dehydrogenase (menaquinone-8 & 2 protons) (EC 1.6.5.3), encoded by WP_085282596.1 and WP_085282598.1 and WP_085282600.1 and WP_085282602.1 and WP_085282604.1 and WP_085282606.1 and WP_085282608.1 and WP_085282610.1 and WP_085283275.1 and WP_085283277.1 and WP_085283279.1 and WP_085283280.1 and WP_085283282.1.
- H+ + NADPH + Ubiquinone-8 => NADP+ + Ubiquinol-8 in the cytosol. NADPH Quinone Reductase (Ubiquinone-8), encoded by WP_085286223.1.
- H+ + Menaquinone 8 + NADPH => Menaquinol 8 + NADP+ in the cytosol. NADPH Quinone Reductase (Menaquinone-8), encoded by WP_085286223.1.
- NAD+ + NADPH => NADH + NADP+ in the cytosol. NAD transhydrogenase (EC 1.6.1.3), encoded by WP_085285607.1 or (WP_085285542.1 and WP_085285543.1).
- H+ + NADPH + Ubiquinone => NADP+ + Ubiquinol in the cytosol. QRr, encoded by WP_085284188.1.
- FADH2 + Ubiquinone-8 => FAD + Ubiquinol-8 in the cytosol. Succinate dehyrdogenase, encoded by WP_085285053.1 and WP_085285054.1 and WP_085285055.1 and WP_085285056.1.
- Ubiquinone-8 + Succinate => Fumarate + Ubiquinol-8 in the cytosol. Succinate dehydrogenase (irreversible), encoded by WP_085285053.1 and WP_085285054.1 and WP_085285055.1 and WP_085285056.1.
- NADH [cytosol] + NADP+ [cytosol] + 2 H+ [extracellular space] => 2 H+ [cytosol] + NAD+ [cytosol] + NADPH [cytosol]. NAD(P) transhydrogenase (EC 1.6.1.1), encoded by WP_085285542.1 and WP_085285543.1.
- NADH [cytosol] + NADP+ [cytosol] + 2 H+ [periplasm] => 2 H+ [cytosol] + NAD+ [cytosol] + NADPH [cytosol]. NAD(P) transhydrogenase (periplasm) (EC 1.6.1.1), encoded by WP_085285542.1 and WP_085285543.1.
- H+ + NADPH + Oxidized thioredoxin => NADP+ + Reduced thioredoxin in the cytosol. Thioredoxin reductase (NADPH) (EC 1.8.1.9), encoded by WP_085285399.1 or WP_085285885.1 or (WP_085285132.1 and WP_085285885.1).
- 0.5 O2 + 2 Ferrocytochrome c C42H53FeN8O6S2 => H2O + 2 Ferricytochrome c in the cytosol. CYO1b, encoded by WP_085284120.1 and WP_085284121.1 and WP_085284122.1 and WP_085284145.1.
- 2 H+ [cytosol] + Ubiquinol-8 [cytosol] + 2 Ferricytochrome c [cytosol] => Ubiquinone-8 [cytosol] + 2 H+ [periplasm] + 2 Ferrocytochrome c C42H53FeN8O6S2 [cytosol]. CYO1 KT, encoded by WP_085284399.1 and WP_085284400.1 and WP_085284401.1.
- 2-Demethylmenaquinol 8 [cytosol] + Dimethyl sulfoxide [extracellular space] => 2-Demethylmenaquinone 8 [cytosol] + Dimethyl sulfide [extracellular space] + H2O [extracellular space]. Dimethyl sulfoxide reductase (Demethylmenaquinol 8), no gene assigned.
- 2-Demethylmenaquinone 8 [cytosol] + 4 H+ [cytosol] + NADH [cytosol] => 2-Demethylmenaquinol 8 [cytosol] + NAD+ [cytosol] + 3 H+ [periplasm]. NADH dehydrogenase (demethylmenaquinone-8 & 3 protons) (periplasm) (EC 1.6.5.3), encoded by WP_085282596.1 and WP_085282598.1 and WP_085282600.1 and WP_085282602.1 and WP_085282604.1 and WP_085282606.1 and WP_085282608.1 and WP_085282610.1 and WP_085283275.1 and WP_085283277.1 and WP_085283279.1 and WP_085283280.1 and WP_085283282.1.
- 2-Demethylmenaquinol 8 [cytosol] + 2 H+ [periplasm] + Thiosulfate [periplasm] => 2-Demethylmenaquinone 8 [cytosol] + 2 H+ [cytosol] + Hydrogen sulfide [periplasm] + Sulfite [periplasm]. Thiosulfate Dehydrogenase Demethylmenaquinol 8  periplasm, no gene assigned.
- 2-Demethylmenaquinone 8 [cytosol] + 3.8 H+ [cytosol] + NADH [cytosol] => 2-Demethylmenaquinol 8 [cytosol] + NAD+ [cytosol] + 2.8 H+ [extracellular space]. NADH dehydrogenase (demethylmenaquinone-8 & 2.8 protons) (EC 1.6.5.3), encoded by WP_085282596.1 and WP_085282598.1 and WP_085282600.1 and WP_085282602.1 and WP_085282604.1 and WP_085282606.1 and WP_085282608.1 and WP_085282610.1 and WP_085283275.1 and WP_085283277.1 and WP_085283279.1 and WP_085283280.1 and WP_085283282.1.
- 2-Demethylmenaquinone 8 + H+ + NADPH => 2-Demethylmenaquinol 8 + NADP+ in the cytosol. NADPH Quinone Reductase (2-Demethylmenaquinone-8), encoded by WP_085286223.1.

Genes: WP_085284120.1, WP_085284121.1, WP_085284122.1, WP_085284145.1, WP_085284399.1, WP_085284400.1, WP_085284401.1, WP_085284933.1, WP_085284958.1, WP_085282596.1, WP_085282598.1, WP_085282600.1, WP_085282602.1, WP_085282604.1, WP_085282606.1, WP_085282608.1, WP_085282610.1, WP_085283275.1, WP_085283277.1, WP_085283279.1, WP_085283280.1, WP_085283282.1, WP_085286223.1, WP_085285607.1, WP_085285542.1, WP_085285543.1, WP_085284188.1, WP_085285053.1, WP_085285054.1, WP_085285055.1, WP_085285056.1, WP_085285399.1, WP_085285885.1, WP_085285132.1